Ubiquinone biosynthesis in Legionella quinlivanii

Class: Cofactor biosynthesis. Proteins placed by automatic annotation (unreviewed entries).

Member: 4-hydroxybenzoate polyprenyltransferase (EC 2.5.1.39). Genes: ubiA (Lqui_2302, A0A0W0XUF5)
  all-trans-octaprenyl diphosphate + 4-hydroxybenzoate = 4-hydroxy-3-(all-trans-octaprenyl)benzoate + diphosphate [RHEA:27782]
Member: 2-methoxy-6-polyprenyl-1,4-benzoquinol methylase (EC 2.1.1.201); demethylmenaquinone methyltransferase (EC 2.1.1.163). Genes: ubiE (Lqui_0880, A0A0W0Y5Z3)
  a 2-methoxy-6-(all-trans-polyprenyl)benzene-1,4-diol + S-adenosyl-L-methionine = a 5-methoxy-2-methyl-3-(all-trans-polyprenyl)benzene-1,4-diol + S-adenosyl-L-homocysteine + H(+) [RHEA:28286]
  a 2-demethylmenaquinol + S-adenosyl-L-methionine = a menaquinol + S-adenosyl-L-homocysteine + H(+) [RHEA:42640]
Member: 3-demethylubiquinol 3-O-methyltransferase (EC 2.1.1.64); 2-polyprenyl-6-hydroxyphenol methylase (EC 2.1.1.222). Genes: ubiG (Lqui_2019, A0A0W0XUZ9)
  a 3-demethylubiquinol + S-adenosyl-L-methionine = a ubiquinol + S-adenosyl-L-homocysteine + H(+) [RHEA:44380]
  a 3-(all-trans-polyprenyl)benzene-1,2-diol + S-adenosyl-L-methionine = a 2-methoxy-6-(all-trans-polyprenyl)phenol + S-adenosyl-L-homocysteine + H(+) [RHEA:31411]
Member: 3-demethoxyubiquinol 3-hydroxylase (EC 1.14.99.60). Genes: coq7 (Lqui_0687, A0A0W0Y5P3)
  a 5-methoxy-2-methyl-3-(all-trans-polyprenyl)benzene-1,4-diol + AH2 + O2 = a 3-demethylubiquinol + A + H2O [RHEA:50908]
Other members. Genes: ubiK (Lqui_2893, A0A0W0XLM0), ubiH_1 (Lqui_0913, A0A0W0Y5J1), ubiB (Lqui_0878, A0A0W0Y5W4), ubiH_2 (Lqui_0914, A0A0W0Y5X3), ubiJ (Lqui_0879, A0A0W0Y693)
